A KEGG organism pathway
Organism: Caldicellulosiruptor acetigenus 6A (Prokaryotes > Bacteria > other Bacillota > Caldicellulosiruptor)
The steps and any description are KEGG's general ones. This genome's genes are matched to them by orthology.

Reactions:
Phosphatidate => CDP-diacylglycerol. CTP + Phosphatidate <=> Diphosphate + CDP-diacylglycerol (R01799, EC 2.7.7.41). Catalysed by phosphatidate cytidylyltransferase: Calla_1471.
1,2-Diacyl-sn-glycerol => Phosphatidate. ATP + 1,2-Diacyl-sn-glycerol <=> ADP + Phosphatidate (R02240, EC 2.7.1.107). Catalysed by diacylglycerol kinase (ATP): Calla_0663.
1-Acyl-sn-glycerol 3-phosphate => Phosphatidate. Phosphatidate + CoA <=> 1-Acyl-sn-glycerol 3-phosphate + Acyl-CoA (R02241, EC 2.3.1.51). Catalysed by 1-acyl-sn-glycerol-3-phosphate acyltransferase: Calla_0714.
Glycerone phosphate => sn-Glycerol 1-phosphate. sn-Glycerol 1-phosphate + NAD+ <=> Glycerone phosphate + NADH + H+ (R05679, EC 1.1.1.261). Catalysed by glycerol-1-phosphate dehydrogenase [NAD(P)+]: Calla_1312.
Glycerone phosphate => sn-Glycerol 1-phosphate. sn-Glycerol 1-phosphate + NADP+ <=> Glycerone phosphate + NADPH + H+ (R05680, EC 1.1.1.261). Catalysed by glycerol-1-phosphate dehydrogenase [NAD(P)+]: Calla_1312.
sn-Glycerol 3-phosphate <=> Glycerone phosphate. sn-Glycerol 3-phosphate + FAD <=> Glycerone phosphate + FADH2 (R00848, EC 1.1.5.3). Catalysed by glycerol-3-phosphate dehydrogenase: Calla_1401.
sn-Glycerol 3-phosphate => 1-Acyl-sn-glycerol 3-phosphate. Acyl phosphate + sn-Glycerol 3-phosphate <=> 1-Acyl-sn-glycerol 3-phosphate + Orthophosphate (R12241, EC 2.3.1.275). Catalysed by acyl phosphate:glycerol-3-phosphate acyltransferase: Calla_0394, Calla_2184.
CDP-diacylglycerol => Phosphatidylglycerophosphate. CDP-diacylglycerol + sn-Glycerol 3-phosphate <=> CMP + Phosphatidylglycerophosphate (R01801, EC 2.7.8.5). Catalysed by CDP-diacylglycerol---glycerol-3-phosphate 3-phosphatidyltransferase: Calla_1360.
CDP-diacylglycerol + Phosphatidylglycerol => Cardiolipin. Phosphatidylglycerol + CDP-diacylglycerol <=> Cardiolipin + CMP (R02030, EC 2.7.8.41). Catalysed by cardiolipin synthase (CMP-forming): Calla_0829.

This pathway is Glycerophospholipid metabolism - Caldicellulosiruptor acetigenus 6A.
KEGG pathway clc00564
Class: Metabolism > Lipid metabolism
